One subsystem of AGORA2 Enterococcus durans IPLA 655, a genome-scale metabolic model of Enterococcus durans IPLA 655, version 2.01: 13 reactions and 15 genes.

1. 1-deoxy-D-xylulose 5-phosphate synthase, EC 4.1.3.37
   Glyceraldehyde 3-phosphate + H+ + Pyruvate => CO2 + 1-deoxy-D-xylulose 5-phosphate  (cytosol)
   Genes: 1288492.4.1234.peg

2. geranylgeranyltransferase, EC 2.5.1.32
   2 2-trans,6-trans,10-trans-geranylgeranyl diphosphate(3-) <=> Prephytoene diphosphate + Diphosphate  (cytosol)
   Genes: WP_005879077.1 or H318_RS25390

3. geranylgeranyltransferase, EC 2.5.1.32
   Prephytoene diphosphate <=> Phytoene + Diphosphate  (cytosol)
   Genes: H318_RS25390 or WP_005879077.1

4. geranylgeranyltransferase, EC 2.5.1.32
   Prephytoene diphosphate <=> 15-cis-Phytoene + Diphosphate  (cytosol)
   Genes: H318_RS25390 or WP_005879077.1

5. geranylgeranyltranstransferase, EC 2.5.1.81
   2-trans,6-trans,10-trans-geranylgeranyl diphosphate(3-) + Isopentenyl diphosphate => all-trans-Pentaprenyl diphosphate + Diphosphate  (cytosol)
   Genes: (H318_RS16625 or CJZ72_RS04645 [WP_005875235.1]) or H318_RS16620

6. trans-pentaprenyltranstransferase, EC 2.5.1.90
   Isopentenyl diphosphate + all-trans-Pentaprenyl diphosphate => all-trans-Hexaprenyl diphosphate + Diphosphate  (cytosol)
   Genes: (H318_RS16625 or CJZ72_RS04645 [WP_005875235.1]) or H318_RS16620

7. trans-hexaprenyltranstransferase, EC 2.5.1.30
   all-trans-Hexaprenyl diphosphate + Isopentenyl diphosphate => all-trans-Heptaprenyl diphosphate + Diphosphate  (cytosol)
   Genes: H318_RS16620 and (CJZ72_RS04645 [WP_005875235.1] or H318_RS16625)

8. all-trans-Heptaprenyltransferase, EC 2.5.1.90
   all-trans-Heptaprenyl diphosphate + Isopentenyl diphosphate => all-trans-Octaprenyl diphosphate + Diphosphate  (cytosol)

9. dimethylallyl-diphosphate:leachianone-G 2-dimethylallyltransferase
   Dimethylallyl diphosphate + Leachianone G <=> Diphosphate + Sophoraflavanone G  (cytosol)
   Genes: H318_RS17975

10. 2-C-methyl-D-erythritol 4-phosphate cytidylyltransferase, EC 2.7.7.60
   2-C-methyl-D-erythritol 4-phosphate + CTP + H+ => 4-(cytidine 5-diphospho)-2-C-methyl-D-erythritol + Diphosphate  (cytosol)
   Genes: CJZ72_RS09115 [WP_005880956.1] or H318_RS29605

11. 4-(cytidine 5-diphospho)-2-C-methyl-D-erythritol kinase, EC 2.7.1.148
   4-(cytidine 5-diphospho)-2-C-methyl-D-erythritol + ATP => 2-phospho-4-(cytidine 5-diphospho)-2-C-methyl-D-erythritol + ADP + H+  (cytosol)
   Genes: H318_RS16310

12. dimethylallyl-diphosphate:naringenin 8-dimethylallyltransferase
   Dimethylallyl diphosphate + Naringenin <=> Flavaprenin + Diphosphate  (cytosol)
   Genes: H318_RS16595 or WP_005875224.1

13. S-prenyl-L-cysteine:oxygen oxidoreductase
   H2O + O2 + Prenyl-L-cysteine => L-cysteine + Hydrogen peroxide + Prenal  (cytosol)
   Genes: WP_005877915.1 or WP_005881187.1 or WP_005878531.1

Genes: H318_RS16310, 1288492.4.1234.peg, WP_005879077.1, H318_RS25390, H318_RS16625, CJZ72_RS04645, H318_RS16620, H318_RS17975, CJZ72_RS09115, H318_RS29605, H318_RS16595, WP_005875224.1, WP_005877915.1, WP_005881187.1, WP_005878531.1

Subsystem: Terpenoid backbone biosynthesis